Pathway: Purine metabolism - Ensifer aridi
KEGG pathway eaw00230
Organism: Ensifer aridi (Prokaryotes > Bacteria > Alphaproteobacteria > Ensifer)
Projected from a reference pathway through KEGG orthologs, so not all of it need apply to this organism.
Only part of this genome's gene assignments is listed here.
Class: Metabolism > Nucleotide metabolism

De novo purine biosynthesis, PRPP + glutamine => IMP (module M00048, complete in this genome)
1) 5-Phospho-alpha-D-ribose 1-diphosphate + L-Glutamine => 5-Phosphoribosylamine. 5-Phosphoribosylamine + Diphosphate + L-Glutamate <=> L-Glutamine + 5-Phospho-alpha-D-ribose 1-diphosphate + H2O (R01072, EC 2.4.2.14). Catalysed by amidophosphoribosyltransferase: purF (ACEP9W_08330).
2) 5-Phosphoribosylamine => 5'-Phosphoribosylglycinamide. ATP + 5-Phosphoribosylamine + Glycine <=> ADP + Orthophosphate + 5'-Phosphoribosylglycinamide (R04144, EC 6.3.4.13). Catalysed by phosphoribosylamine---glycine ligase: purD (ACEP9W_09775).
3) 5'-Phosphoribosylglycinamide => 5'-Phosphoribosyl-N-formylglycinamide. 10-Formyltetrahydrofolate + 5'-Phosphoribosylglycinamide <=> Tetrahydrofolate + 5'-Phosphoribosyl-N-formylglycinamide (R04325, EC 2.1.2.2). Catalysed by phosphoribosylglycinamide formyltransferase 1: purN (ACEP9W_08050).
4) 5'-Phosphoribosyl-N-formylglycinamide => 2-(Formamido)-N1-(5'-phosphoribosyl)acetamidine. ATP + 5'-Phosphoribosyl-N-formylglycinamide + L-Glutamine + H2O <=> ADP + Orthophosphate + 2-(Formamido)-N1-(5'-phosphoribosyl)acetamidine + L-Glutamate (R04463, EC 6.3.5.3). Catalysed by phosphoribosylformylglycinamidine synthase subunit PurS: purS (ACEP9W_04725); phosphoribosylformylglycinamidine synthase subunit PurQ / glutaminase: purQ (ACEP9W_04720); phosphoribosylformylglycinamidine synthase subunit PurL: purL (ACEP9W_04680).
5) 2-(Formamido)-N1-(5'-phosphoribosyl)acetamidine => Aminoimidazole ribotide. ATP + 2-(Formamido)-N1-(5'-phosphoribosyl)acetamidine <=> ADP + Orthophosphate + Aminoimidazole ribotide (R04208, EC 6.3.3.1). Catalysed by phosphoribosylformylglycinamidine cyclo-ligase: purM (ACEP9W_08045).
6) Aminoimidazole ribotide => 5-Carboxyamino-1-(5-phospho-D-ribosyl)imidazole. Reaction R07404.
7) 5-Carboxyamino-1-(5-phospho-D-ribosyl)imidazole <=> 1-(5-Phospho-D-ribosyl)-5-amino-4-imidazolecarboxylate (R07405, EC 5.4.99.18). Catalysed by 5-(carboxyamino)imidazole ribonucleotide mutase: purE (ACEP9W_16885).
8) 1-(5-Phospho-D-ribosyl)-5-amino-4-imidazolecarboxylate <=> 1-(5'-Phosphoribosyl)-5-amino-4-(N-succinocarboxamide)-imidazole. ATP + 1-(5-Phospho-D-ribosyl)-5-amino-4-imidazolecarboxylate + L-Aspartate <=> ADP + Orthophosphate + 1-(5'-Phosphoribosyl)-5-amino-4-(N-succinocarboxamide)-imidazole (R04591, EC 6.3.2.6). Catalysed by phosphoribosylaminoimidazole-succinocarboxamide synthase: purC (ACEP9W_04730).
9) 1-(5'-Phosphoribosyl)-5-amino-4-(N-succinocarboxamide)-imidazole <=> 1-(5'-Phosphoribosyl)-5-amino-4-imidazolecarboxamide. 1-(5'-Phosphoribosyl)-5-amino-4-(N-succinocarboxamide)-imidazole <=> Fumarate + 1-(5'-Phosphoribosyl)-5-amino-4-imidazolecarboxamide (R04559, EC 4.3.2.2). Catalysed by adenylosuccinate lyase: purB (ACEP9W_04755).
10) 1-(5'-Phosphoribosyl)-5-amino-4-imidazolecarboxamide => 1-(5'-Phosphoribosyl)-5-formamido-4-imidazolecarboxamide. 10-Formyltetrahydrofolate + 1-(5'-Phosphoribosyl)-5-amino-4-imidazolecarboxamide <=> Tetrahydrofolate + 1-(5'-Phosphoribosyl)-5-formamido-4-imidazolecarboxamide (R04560, EC 2.1.2.3). Catalysed by phosphoribosylaminoimidazolecarboxamide formyltransferase / IMP cyclohydrolase: purH (ACEP9W_14250).
11) 1-(5'-Phosphoribosyl)-5-formamido-4-imidazolecarboxamide <=> IMP. IMP + H2O <=> 1-(5'-Phosphoribosyl)-5-formamido-4-imidazolecarboxamide (R01127, EC 3.5.4.10). Catalysed by phosphoribosylaminoimidazolecarboxamide formyltransferase / IMP cyclohydrolase: purH.

Adenine ribonucleotide degradation, AMP => Urate (module M00958, complete in this genome)
1) AMP => IMP. Reaction R00181.
2) IMP => Inosine. IMP + H2O <=> Inosine + Orthophosphate (R01126, EC 3.1.3.5). Catalysed by 5'/3'-nucleotidase: surE (ACEP9W_06185).
3) From the substrate of step 1: AMP => Adenosine. AMP + H2O <=> Adenosine + Orthophosphate (R00183, EC 3.1.3.5). Catalysed by 5'/3'-nucleotidase: surE.
4) Adenosine => Inosine. Adenosine + H2O <=> Inosine + Ammonia (R01560, EC 3.5.4.4). Catalysed by purine-nucleoside/S-methyl-5'-thioadenosine phosphorylase / adenosine deaminase: pgeF (ACEP9W_01620).
5) Inosine <=> Hypoxanthine. Inosine + Orthophosphate <=> Hypoxanthine + alpha-D-Ribose 1-phosphate (R01863, EC 2.4.2.1). Catalysed by purine-nucleoside/S-methyl-5'-thioadenosine phosphorylase / adenosine deaminase: pgeF.
6) Hypoxanthine => Xanthine. Hypoxanthine + NAD+ + H2O <=> Xanthine + NADH + H+ (R01768, EC 1.17.1.4). Catalysed by xanthine dehydrogenase YagR molybdenum-binding subunit: ACEP9W_26500; xanthine dehydrogenase YagS FAD-binding subunit: ACEP9W_26505; xanthine dehydrogenase YagT iron-sulfur-binding subunit: ACEP9W_06775.
7) Xanthine => Urate. Xanthine + NAD+ + H2O <=> Urate + NADH + H+ (R02103, EC 1.17.1.4). Catalysed by xanthine dehydrogenase YagR molybdenum-binding subunit: ACEP9W_26500; xanthine dehydrogenase YagS FAD-binding subunit: ACEP9W_26505; xanthine dehydrogenase YagT iron-sulfur-binding subunit: ACEP9W_06775.

Guanine ribonucleotide biosynthesis, IMP => GDP,GTP (module M00050, complete in this genome)
1) IMP => Xanthosine 5'-phosphate. IMP + NAD+ + H2O <=> Xanthosine 5'-phosphate + NADH + H+ (R01130, EC 1.1.1.205). Catalysed by IMP dehydrogenase: guaB (ACEP9W_10225).
2) Xanthosine 5'-phosphate => GMP. ATP + Xanthosine 5'-phosphate + Ammonia <=> AMP + Diphosphate + GMP (R01230, EC 6.3.5.2). Catalysed by GMP synthase (glutamine-hydrolysing): guaA (ACEP9W_12495). Alternatively: ATP + Xanthosine 5'-phosphate + L-Glutamine + H2O <=> AMP + Diphosphate + GMP + L-Glutamate (R01231, EC 6.3.5.2). Catalysed by GMP synthase (glutamine-hydrolysing): guaA.
3) GMP <=> GDP. ATP + GMP <=> ADP + GDP (R00332, EC 2.7.4.8). Catalysed by guanylate kinase: gmk (ACEP9W_08230).
4) GDP <=> GTP. ATP + GDP <=> ADP + GTP (R00330, EC 2.7.4.6). Catalysed by nucleoside-diphosphate kinase: ndk (ACEP9W_08140).

Guanine ribonucleotide degradation, GMP => Urate (module M00959, complete in this genome)
1) GMP => Guanosine. GMP + H2O <=> Guanosine + Orthophosphate (R01227, EC 3.1.3.5). Catalysed by 5'/3'-nucleotidase: surE.
2) Guanosine <=> Guanine. Guanosine + Orthophosphate <=> Guanine + alpha-D-Ribose 1-phosphate (R02147, EC 2.4.2.1). Catalysed by purine-nucleoside/S-methyl-5'-thioadenosine phosphorylase / adenosine deaminase: pgeF.
3) Guanine => Xanthine. Guanine + H2O <=> Xanthine + Ammonia (R01676, EC 3.5.4.3). Catalysed by guanine deaminase: guaD (ACEP9W_01195), guaD (ACEP9W_17920).
4) Xanthine => Urate. Reaction R02103 (ACEP9W_26500, ACEP9W_26505, ACEP9W_06775), as in step 7 of module M00958.

Adenine ribonucleotide biosynthesis, IMP => ADP,ATP (module M00049, complete in this genome)
1) IMP => N6-(1,2-Dicarboxyethyl)-AMP. Reaction R01135.
2) N6-(1,2-Dicarboxyethyl)-AMP => AMP. N6-(1,2-Dicarboxyethyl)-AMP <=> Fumarate + AMP (R01083, EC 4.3.2.2). Catalysed by adenylosuccinate lyase: purB.
3) AMP <=> ADP. Reaction R00127 or R00333.
4) ADP <=> ATP. ATP + NDP <=> ADP + Nucleoside triphosphate (R00331, EC 2.7.4.6). Catalysed by nucleoside-diphosphate kinase: ndk.

Deoxyribonucleotide biosynthesis, ADP/GDP/CDP/UDP => dATP/dGTP/dCTP/dUTP (module M00053, partly present)
1) ADP => dADP. dADP + Thioredoxin disulfide + H2O <=> Thioredoxin + ADP (R02017, EC 1.17.4.1). Catalysed by ribonucleoside-diphosphate reductase beta chain: nrdF (ACEP9W_28495).
2) dADP <=> dATP. ATP + dADP <=> ADP + dATP (R01137, EC 2.7.4.6). Catalysed by nucleoside-diphosphate kinase: ndk.
3) New starting compound: GDP => dGDP. dGDP + Thioredoxin disulfide + H2O <=> GDP + Thioredoxin (R02019, EC 1.17.4.1). Catalysed by ribonucleoside-diphosphate reductase beta chain: nrdF.
4) dGDP <=> dGTP. ATP + dGDP <=> ADP + dGTP (R01857, EC 2.7.4.6). Catalysed by nucleoside-diphosphate kinase: ndk.
5) New starting compound: CDP => dCDP. dCDP + Thioredoxin disulfide + H2O <=> Thioredoxin + CDP (R02024, EC 1.17.4.1). Catalysed by ribonucleoside-diphosphate reductase beta chain: nrdF.
6) dCDP => dCTP. ATP + dCDP <=> ADP + dCTP (R02326, EC 2.7.4.6). Catalysed by nucleoside-diphosphate kinase: ndk.
7) New starting compound: UDP => dUDP. dUDP + Thioredoxin disulfide + H2O <=> Thioredoxin + UDP (R02018, EC 1.17.4.1). Catalysed by ribonucleoside-diphosphate reductase beta chain: nrdF.
8) dUDP => dUTP. ATP + dUDP <=> ADP + dUTP (R02331, EC 2.7.4.6). Catalysed by nucleoside-diphosphate kinase: ndk.

Further reactions
5-Hydroxyisourate => 5-Hydroxy-2-oxo-4-ureido-2,5-dihydro-1H-imidazole-5-carboxylate. 5-Hydroxyisourate + H2O <=> 5-Hydroxy-2-oxo-4-ureido-2,5-dihydro-1H-imidazole-5-carboxylate (R06601, EC 3.5.2.17). Catalysed by 5-hydroxyisourate hydrolase: uraH (ACEP9W_01185), uraH (ACEP9W_17850).
(S)-Allantoin <=> Allantoate. (S)-Allantoin + H2O <=> Allantoate (R02425, EC 3.5.2.5). Catalysed by allantoinase: puuE (ACEP9W_01170), puuE (ACEP9W_17845).
Adenine => Hypoxanthine. Adenine + H2O <=> Hypoxanthine + Ammonia (R01244, EC 3.5.4.2). Catalysed by adenine deaminase: ade (ACEP9W_01305).
Hypoxanthine => IMP. IMP + Diphosphate <=> Hypoxanthine + 5-Phospho-alpha-D-ribose 1-diphosphate (R01132, EC 2.4.2.8). Catalysed by hypoxanthine phosphoribosyltransferase: hpt (ACEP9W_17525).
dAMP <=> Deoxyadenosine. dAMP + H2O <=> Deoxyadenosine + Orthophosphate (R02088, EC 3.1.3.5, 3.1.3.89). Catalysed by 5'/3'-nucleotidase: surE; 5'-nucleotidase: ACEP9W_08435, ACEP9W_30135.
Adenosine <=> Adenine. Adenosine + Orthophosphate <=> Adenine + alpha-D-Ribose 1-phosphate (R01561, EC 2.4.2.1). Catalysed by purine-nucleoside/S-methyl-5'-thioadenosine phosphorylase / adenosine deaminase: pgeF.
Xanthine => Xanthosine 5'-phosphate. Xanthosine 5'-phosphate + Diphosphate <=> Xanthine + 5-Phospho-alpha-D-ribose 1-diphosphate (R02142, EC 2.4.2.22, 2.4.2.8). Catalysed by hypoxanthine phosphoribosyltransferase: hpt; xanthine phosphoribosyltransferase: gpt (ACEP9W_05625).
Xanthosine 5'-phosphate => Xanthosine. Xanthosine 5'-phosphate + H2O <=> Xanthosine + Orthophosphate (R02719, EC 3.1.3.5). Catalysed by 5'/3'-nucleotidase: surE.
Urea => HCO3- + Ammonia. Urea + 2 H2O <=> HCO3- + 2 Ammonia (R13420, EC 3.5.1.5). Catalysed by urease subunit alpha: ureC (ACEP9W_00335).
ATP => AMP. ATP + H2O <=> AMP + Diphosphate (R00087, EC 3.6.1.9). Catalysed by nucleoside triphosphate diphosphatase: mazG (ACEP9W_06510).
ATP => 3',5'-Cyclic AMP. ATP <=> 3',5'-Cyclic AMP + Diphosphate (R00089, EC 4.6.1.1). Catalysed by adenylate cyclase: ACEP9W_08010, ACEP9W_24510.
Guanine => GMP. GMP + Diphosphate <=> Guanine + 5-Phospho-alpha-D-ribose 1-diphosphate (R01229, EC 2.4.2.22, 2.4.2.8). Catalysed by hypoxanthine phosphoribosyltransferase: hpt; xanthine phosphoribosyltransferase: gpt.
dGTP => dGMP. dGTP + H2O <=> dGMP + Diphosphate (R01855, EC 3.6.1.-). Catalysed by XTP/dITP diphosphohydrolase: rdgB (ACEP9W_12145).
dGMP <=> Deoxyguanosine. dGMP + H2O <=> Deoxyguanosine + Orthophosphate (R01968, EC 3.1.3.5, 3.1.3.89). Catalysed by 5'/3'-nucleotidase: surE; 5'-nucleotidase: ACEP9W_08435, ACEP9W_30135.
dGMP <=> dGDP. ATP + dGMP <=> ADP + dGDP (R02090, EC 2.7.4.8). Catalysed by guanylate kinase: gmk.
N6-Succino-2-amino-2'-deoxyadenylate => dZMP. N6-Succino-2-amino-2'-deoxyadenylate <=> dZMP + Fumarate (R12851, EC 4.3.2.2). Catalysed by adenylosuccinate lyase: purB.
dZMP => dZDP. dZMP + ATP <=> dZDP + ADP (R12852, EC 2.7.4.8). Catalysed by guanylate kinase: gmk.
dZDP => dZTP. dZDP + ATP <=> dZTP + ADP (R12853, EC 2.7.4.6). Catalysed by nucleoside-diphosphate kinase: ndk.
GTP => GMP. GTP + H2O <=> GMP + Diphosphate (R00426, EC 3.6.1.9). Catalysed by nucleoside triphosphate diphosphatase: mazG.
GTP => 3',5'-Cyclic GMP. GTP <=> 3',5'-Cyclic GMP + Diphosphate (R00434, EC 4.6.1.1). Catalysed by adenylate cyclase: ACEP9W_08010, ACEP9W_24510.
IDP <=> ITP. ATP + IDP <=> ADP + ITP (R00722, EC 2.7.4.6). Catalysed by nucleoside-diphosphate kinase: ndk.
ITP => IMP. ITP + H2O <=> IMP + Diphosphate (R00720, EC 3.6.1.66). Catalysed by XTP/dITP diphosphohydrolase: rdgB; nucleoside triphosphate diphosphatase: mazG.
XTP => Xanthosine 5'-phosphate. XTP + H2O <=> Xanthosine 5'-phosphate + Diphosphate (R02720, EC 3.6.1.66). Catalysed by XTP/dITP diphosphohydrolase: rdgB.
dIDP <=> dITP. ATP + dIDP <=> ADP + dITP (R03530, EC 2.7.4.6). Catalysed by nucleoside-diphosphate kinase: ndk.
dITP => 2'-Deoxyinosine 5'-phosphate. dITP + H2O <=> 2'-Deoxyinosine 5'-phosphate + Diphosphate (R03531, EC 3.6.1.66). Catalysed by XTP/dITP diphosphohydrolase: rdgB.
2',3'-Cyclic AMP => 3'-AMP. 2',3'-Cyclic AMP + H2O <=> 3'-AMP (R03537, EC 3.1.4.16). Catalysed by 2',3'-cyclic-nucleotide 2'-phosphodiesterase / 3'-nucleotidase: ACEP9W_05555.
3'-AMP => Adenosine. 3'-AMP + H2O <=> Adenosine + Orthophosphate (R01562, EC 3.1.3.6). Catalysed by 2',3'-cyclic-nucleotide 2'-phosphodiesterase / 3'-nucleotidase: ACEP9W_05555; 5'/3'-nucleotidase: surE.
2',3'-Cyclic GMP => Guanosine 3'-phosphate. 2',3'-Cyclic GMP + H2O <=> Guanosine 3'-phosphate (R05135, EC 3.1.4.16). Catalysed by 2',3'-cyclic-nucleotide 2'-phosphodiesterase / 3'-nucleotidase: ACEP9W_05555.
Guanosine 3'-phosphate => Guanosine. Guanosine 3'-phosphate + H2O <=> Guanosine + Orthophosphate (R02148, EC 3.1.3.6). Catalysed by 2',3'-cyclic-nucleotide 2'-phosphodiesterase / 3'-nucleotidase: ACEP9W_05555; 5'/3'-nucleotidase: surE.
Sulfate => Adenylyl sulfate. ATP + Sulfate <=> Diphosphate + Adenylyl sulfate (R00529, EC 2.7.7.4). Catalysed by bifunctional enzyme CysN/CysC: cysN (ACEP9W_27435); sulfate adenylyltransferase subunit 1: cysN (ACEP9W_09250); sulfate adenylyltransferase subunit 2: cysD (ACEP9W_09245), cysD (ACEP9W_27430).
Adenylyl sulfate => 3'-Phosphoadenylyl sulfate. ATP + Adenylyl sulfate <=> ADP + 3'-Phosphoadenylyl sulfate (R00509, EC 2.7.1.25). Catalysed by bifunctional enzyme CysN/CysC: cysN.

Modules complete in this genome
De novo purine biosynthesis, PRPP + glutamine => IMP (M00048)
Adenine ribonucleotide biosynthesis, IMP => ADP,ATP (M00049)
Guanine ribonucleotide biosynthesis, IMP => GDP,GTP (M00050)
Guanine ribonucleotide degradation, GMP => Urate (M00959)
Adenine ribonucleotide degradation, AMP => Urate (M00958)
